7,8-dihydroneopterin triphosphate biosynthesis in Swingsia samuiensis

Class: Cofactor biosynthesis. Proteins placed by automatic annotation (unreviewed entries).

Sub-pathway: 7,8-dihydroneopterin triphosphate from GTP
Step 1 of 1: GTP cyclohydrolase I (EC 3.5.4.16). Genes: folE (E3D00_02460, A0A4Y6UJJ1)
  GTP + H2O = 7,8-dihydroneopterin 3'-triphosphate + formate + H(+) [RHEA:17473]
